# Cell wall organisation > lignin > monolignol biosynthesis > Cyt-P450 hydroxylase scaffold protein (MSBP)

Organism: Hordeum vulgare
Source: MapMan bin assignment (PLAZA 5.0)

Genes assigned to this bin (6):
Horvu_MOREX_1H01G286700, Horvu_MOREX_1H01G286800, Horvu_MOREX_4H01G280200, Horvu_MOREX_4H01G398000, Horvu_MOREX_6H01G358300, Horvu_MOREX_6H01G534600

Identifier: 21.6.1.9
Parent bin: Cell wall organisation > lignin > monolignol biosynthesis
